Organism: Neisseria animalis. Proteins placed by automatic annotation (unreviewed entries).

Sub-pathway: glutathione from L-cysteine and L-glutamate
Step 2 of 2: glutathione synthase (EC 6.3.2.3). Genes: gshB (D0T90_07970, A0A5P3MS64)
  gamma-L-glutamyl-L-cysteine + glycine + ATP = glutathione + ADP + phosphate + H(+) [RHEA:13557]

Pathway: glutathione biosynthesis (sulfur metabolism) in Neisseria animalis.
